ASB14
Organism: Homo sapiens
Evidence: text mining, prediction, high-throughput screens or automatic expansion of pathway diagrams; not curated as such by hand
Identifier: A6NK59
Protein name: Ankyrin repeat and SOCS box protein 14

Text-mined or predicted regulation:
1. Transcription factors without a cited paper, each regulates transcription of ASB14: E2F2 [RegNetwork, TRED, DoRothEA confidence D]; GATA2, HNF4A [PAZAR, DoRothEA confidence D]